# Cell division > DNA replication > elongation > DNA polymerase epsilon complex > catalytic component POL2/POLE1

Organism: Spirodela polyrhiza
Source: MapMan bin assignment (MapMan store resource 545)

Genes assigned to this bin (1):
- spipo0g0007400

Identifier: 13.1.3.3.1
Parent bin: Cell division > DNA replication > elongation > DNA polymerase epsilon complex
